Cofactor and Prosthetic Group Biosynthesis in Bergeyella zoohelcum ATCC 43767
Subsystem of EMBL GEMs Bergeyella zoohelcum ATCC 43767, a genome-scale metabolic model of Bergeyella zoohelcum ATCC 43767. It holds 92 reactions and 72 genes.
The model file names no subsystems; reactions are grouped by the subsystem or pathway that their identifiers have in BiGG, VMH, KEGG or MetaCyc, so a group may be only a fragment of its pathway.

1. 4-amino-4-deoxychorismate synthase (ADCS), EC 2.6.1.85
   Chorismate + L-Glutamine → 4-amino-4-deoxychorismate + L-Glutamate  (cytosol)
   Genes: WP_002662124.1

2. 4-aminobenzoate synthase (ADCL), EC 4.1.3.38
   4-amino-4-deoxychorismate → 4-Aminobenzoate + H+ + Pyruvate  (cytosol)

3. Dihydropteroate synthase (DHPS2), EC 2.5.1.15
   4-Aminobenzoate + 6-hydroxymethyl-dihydropterin pyrophosphate → Dihydropteroate + Diphosphate  (cytosol)
   Genes: WP_002663287.1

4. Dihydrofolate synthase (DHFS), EC 6.3.2.17
   ATP + Dihydropteroate + L-Glutamate → ADP + 7,8-Dihydrofolate + H+ + Phosphate  (cytosol)
   Genes: WP_002662360.1 or WP_002663287.1

5. Dihydrofolate reductase (DHFR), EC 1.5.1.3
   7,8-Dihydrofolate + H+ + Nicotinamide adenine dinucleotide phosphate - reduced ⇌ Nicotinamide adenine dinucleotide phosphate + 5,6,7,8-Tetrahydrofolate  (cytosol)
   Genes: WP_002664533.1

6. 1-deoxy-D-xylulose 5-phosphate synthase (DXPS), EC 2.2.1.7
   Glyceraldehyde 3-phosphate + H+ + Pyruvate → CO2 + 1-deoxy-D-xylulose 5-phosphate  (cytosol)

7. Pyridoxine 5'-phosphate synthase (PDX5PS)
   1-deoxy-D-xylulose 5-phosphate + Nicotinamide adenine dinucleotide + O-Phospho-4-hydroxy-L-threonine → CO2 + H+ + 2 H2O + Nicotinamide adenine dinucleotide - reduced + Pyridoxine 5'-phosphate + Phosphate  (cytosol)
   Genes: WP_002664643.1 or (WP_002662737.1 and WP_002664643.1)

8. Pyridoxine 5'-phosphate oxidase (PDX5POi), EC 1.4.3.5
   O2 + Pyridoxine 5'-phosphate → Hydrogen peroxide + Pyridoxal 5'-phosphate  (cytosol)
   Genes: WP_002662710.1

9. D-alanine transaminase (ALATA_D2)
   D-Alanine + Pyridoxal 5'-phosphate → Pyridoxamine 5'-phosphate + Pyruvate  (cytosol)
   Genes: WP_002663096.1

10. Hypothetical enyme (HYPOE), EC 3.1.3.74
   H2O + Pyridoxamine 5'-phosphate → Phosphate + Pyridoxamine  (cytosol)

11. Pyridoxamine 5'-phosphate oxidase (PYAM5PO), EC 1.4.3.5
   H2O + O2 + Pyridoxamine 5'-phosphate → Hydrogen peroxide + Ammonium + Pyridoxal 5'-phosphate  (cytosol)
   Genes: WP_002662710.1

12. Alanine transaminase (ALATA_L2)
   L-Alanine + Pyridoxal 5'-phosphate → Pyridoxamine 5'-phosphate + Pyruvate  (cytosol)
   Genes: WP_002663096.1

13. Glutamyl-tRNA synthetase (GLUTRS), EC 6.1.1.24
   ATP + L-Glutamate + TRNA (Glu) → AMP + L-Glutamyl-tRNA(Glu) + Diphosphate  (cytosol)
   Genes: WP_002662525.1

14. Glutamyl-tRNA reductase (GLUTRR), EC 1.2.1.70
   L-Glutamyl-tRNA(Glu) + H+ + Nicotinamide adenine dinucleotide phosphate - reduced → L-Glutamate 1-semialdehyde + Nicotinamide adenine dinucleotide phosphate + TRNA (Glu)  (cytosol)
   Genes: WP_002661932.1

15. Glutamate-1-semialdehyde aminotransferase (G1SAT), EC 5.4.3.8
   L-Glutamate 1-semialdehyde ⇌ 5-Amino-4-oxopentanoate  (cytosol)
   Genes: WP_002663540.1

16. Porphobilinogen synthase (PPBNGS), EC 4.2.1.24
   2 5-Amino-4-oxopentanoate → H+ + 2 H2O + Porphobilinogen  (cytosol)
   Genes: WP_002663925.1

17. Hydroxymethylbilane synthase (HMBS), EC 4.3.1.8
   H2O + 4 Porphobilinogen → Hydroxymethylbilane + 4 Ammonium  (cytosol)
   Genes: WP_002661934.1

18. Uroporphyrinogen-III synthase (UPP3S), EC 4.2.1.75
   Hydroxymethylbilane → H2O + Uroporphyrinogen III  (cytosol)
   Genes: WP_002661936.1

19. Uroporphyrinogen decarboxylase (uroporphyrinogen III) (UPPDC1), EC 4.1.1.37
   4 H+ + Uroporphyrinogen III → 4 CO2 + Coproporphyrinogen III  (cytosol)
   Genes: WP_002661937.1

20. Coproporphyrinogen oxidase (O2 required) (CPPPGO), EC 1.3.3.3
   Coproporphyrinogen III + 2 H+ + O2 → 2 CO2 + 2 H2O + Protoporphyrinogen IX  (cytosol)
   Genes: WP_081580577.1

21. Protoporphyrinogen oxidase (aerobic) (PPPGO), EC 1.3.3.4
   1.5 O2 + Protoporphyrinogen IX → 3 H2O + Protoporphyrin  (cytosol)
   Genes: WP_002663798.1 or WP_002664095.1

22. Ferrochelatase (FCLT), EC 4.99.1.1
   Fe2+ + Protoporphyrin → 2 H+ + Protoheme  (cytosol)
   Genes: WP_002664218.1

23. Oxygen Independent coproporphyrinogen-III oxidase (CPPPGO2), EC 1.3.99.22
   2 S-Adenosyl-L-methionine + Coproporphyrinogen III → 2 CO2 + 2 5'-Deoxyadenosine + 2 L-Methionine + Protoporphyrinogen IX  (cytosol)
   Genes: WP_002663783.1

24. 5'-deoxyadenosine nuclosidase (5DOAN)
   5'-Deoxyadenosine + H2O → 5'-deoxyribose + Adenine  (cytosol)

25. O-Phospho-4-hydroxy-L-threonine:2-oxoglutarate aminotransferase (OHPBAT), EC 2.6.1.52
   L-Glutamate + 2-Oxo-3-hydroxy-4-phosphobutanoate ⇌ 2-Oxoglutarate + O-Phospho-4-hydroxy-L-threonine  (cytosol)
   Genes: WP_002663289.1

26. Aspartate 1-decarboxylase (ASP1DC), EC 4.1.1.15
   L-Aspartate + H+ → Beta-Alanine + CO2  (cytosol)
   Genes: WP_002662712.1

27. Pantothenate synthase (PANTS), EC 6.3.2.1
   Beta-Alanine + ATP + (R)-Pantoate → AMP + H+ + (R)-Pantothenate + Diphosphate  (cytosol)
   Genes: WP_002662645.1

28. Pantothenate kinase (PNTK), EC 2.7.1.33
   ATP + (R)-Pantothenate → D-4'-Phosphopantothenate + ADP + H+  (cytosol)
   Genes: WP_002661691.1 or WP_002664190.1

29. Biotin synthase (ala-L producing) (BTS2)
   L-Cysteine + Dethiobiotin → L-Alanine + Biotin + 2 H+  (cytosol)
   Genes: WP_002664393.1

30. Biotin synthase (BTS3r), EC 2.8.1.6
   Dethiobiotin + 2 Sulfur ⇌ Biotin + Hydrogen sulfide  (cytosol)

31. Biotin synthase (BTS4), EC 2.8.1.6
   S-Adenosyl-L-methionine + Dethiobiotin + Sulfur → Biotin + 5'-Deoxyadenosine + H+ + L-Methionine  (cytosol)
   Genes: WP_002664393.1

32. 3,4-Dihydroxy-2-butanone-4-phosphate synthase (DB4PS), EC 4.1.99.12
   D-Ribulose 5-phosphate → 3,4-dihydroxy-2-butanone 4-phosphate + Formate + H+  (cytosol)
   Genes: WP_002663006.1 or WP_002664268.1

33. Riboflavin synthase (RBFSa), EC 2.5.1.78
   4-(1-D-Ribitylamino)-5-aminouracil + 3,4-dihydroxy-2-butanone 4-phosphate → 6,7-Dimethyl-8-(1-D-ribityl)lumazine + 2 H2O + Phosphate  (cytosol)
   Genes: WP_002661470.1 or (WP_002661470.1 and WP_002662535.1)

34. Riboflavin synthase (RBFSb), EC 2.5.1.9
   2 6,7-Dimethyl-8-(1-D-ribityl)lumazine → 4-(1-D-Ribitylamino)-5-aminouracil + Riboflavin  (cytosol)
   Genes: WP_002661470.1 or (WP_002661470.1 and WP_002662535.1)

35. Flavin reductase (FLVR), EC 1.5.1.41
   H+ + Nicotinamide adenine dinucleotide phosphate - reduced + Riboflavin → Nicotinamide adenine dinucleotide phosphate + Reduced riboflavin  (cytosol)
   Genes: WP_002662092.1

36. Flavin reductase (NAD) (FLVRx), EC 1.5.1.41
   H+ + Nicotinamide adenine dinucleotide - reduced + Riboflavin → Nicotinamide adenine dinucleotide + Reduced riboflavin  (cytosol)
   Genes: WP_002662092.1

37. Riboflavin kinase (RBFK), EC 2.7.1.26
   ATP + Riboflavin → ADP + FMN + H+  (cytosol)
   Genes: WP_002664254.1

38. FMN adenylyltransferase (FMNAT), EC 2.7.7.2
   ATP + FMN + H+ → Flavin adenine dinucleotide oxidized + Diphosphate  (cytosol)
   Genes: WP_002664254.1

39. FMN reductase (FMNRx), EC 1.5.1.42
   FMN + H+ + Nicotinamide adenine dinucleotide - reduced → Reduced FMN + Nicotinamide adenine dinucleotide  (cytosol)
   Genes: WP_002663390.1

40. Erythrose 4-phosphate dehydrogenase (E4PD), EC 1.2.1.72
   D-Erythrose 4-phosphate + H2O + Nicotinamide adenine dinucleotide ⇌ 4-Phospho-D-erythronate + 2 H+ + Nicotinamide adenine dinucleotide - reduced  (cytosol)
   Genes: WP_002663937.1

41. Erythronate 4-phosphate (4per) dehydrogenase (PERD), EC 1.1.1.290
   4-Phospho-D-erythronate + Nicotinamide adenine dinucleotide ⇌ H+ + Nicotinamide adenine dinucleotide - reduced + 2-Oxo-3-hydroxy-4-phosphobutanoate  (cytosol)

42. GDP diphosphokinase (GDPDPK), EC 2.7.6.5
   ATP + GDP → AMP + H+ + Guanosine 3',5'-bis(diphosphate)  (cytosol)
   Genes: WP_002661447.1

43. Guanosine-3',5'-bis(diphosphate) 3'-diphosphatase (PPGPPDP), EC 3.1.7.2
   H2O + Guanosine 3',5'-bis(diphosphate) → GDP + Diphosphate  (cytosol)
   Genes: WP_002663007.1

44. Glutathione hydralase (periplasmic) (GTHRDHpp), EC 3.4.19, 3.4.19.13
   Reduced glutathione + H2O → Cys-Gly + L-Glutamate  (periplasm)
   Genes: WP_002663865.1

45. GTP cyclohydrolase I (GTPCI), EC 3.5.4.16
   GTP + H2O → 2-Amino-4-hydroxy-6-(erythro-1,2,3-trihydroxypropyl)dihydropteridine triphosphate + Formate + H+  (cytosol)
   Genes: WP_002661529.1

46. Dihydroneopterin triphosphate pyrophosphatase (DNTPPA), EC 3.6.1.67
   2-Amino-4-hydroxy-6-(erythro-1,2,3-trihydroxypropyl)dihydropteridine triphosphate + H2O → Dihydroneopterin monophosphate + H+ + Diphosphate  (cytosol)
   Genes: WP_002661615.1 or WP_002662285.1 or WP_002663037.1

47. Dihydroneopterin monophosphate dephosphorylase (DNMPPA), EC 3.6.1.-
   Dihydroneopterin monophosphate + H2O → Dihydroneopterin + Phosphate  (cytosol)
   Genes: WP_002662285.1 or WP_002663037.1

48. Dihydroneopterin aldolase reversible (DHNPA2r), EC 4.1.2.25
   Dihydroneopterin ⇌ 6-hydroxymethyl dihydropterin + Glycolaldehyde  (cytosol)
   Genes: WP_002664017.1 or WP_002664599.1

49. 6-hydroxymethyl-dihydropterin pyrophosphokinase (HPPK2), EC 2.7.6.3
   6-hydroxymethyl dihydropterin + ATP → 6-hydroxymethyl-dihydropterin pyrophosphate + AMP + H+  (cytosol)

50. GTP cyclohydrolase II (25drapp) (GTPCII2), EC 3.5.4.25
   GTP + 3 H2O → 2,5-Diamino-6-(ribosylamino)-4-(3H)-pyrimidinone 5'-phosphate + Formate + 2 H+ + Diphosphate  (cytosol)
   Genes: WP_002663006.1 or WP_002664268.1

51. Diaminohydroxyphosphoribosylaminopryrimidine deaminase (25drapp) (DHPPDA2), EC 3.5.4.26
   2,5-Diamino-6-(ribosylamino)-4-(3H)-pyrimidinone 5'-phosphate + H+ + H2O → 5-Amino-6-(5'-phosphoribosylamino)uracil + Ammonium  (cytosol)
   Genes: WP_034986247.1

52. 5-amino-6-(5-phosphoribosylamino)uracil reductase (APRAUR), EC 1.1.1.193
   5-Amino-6-(5'-phosphoribosylamino)uracil + H+ + Nicotinamide adenine dinucleotide phosphate - reduced → 5-Amino-6-(5'-phosphoribitylamino)uracil + Nicotinamide adenine dinucleotide phosphate  (cytosol)
   Genes: WP_034986247.1

53. Pyrimidine phosphatase (PMDPHT), EC 3.1.3.-
   5-Amino-6-(5'-phosphoribitylamino)uracil + H2O → 4-(1-D-Ribitylamino)-5-aminouracil + Phosphate  (cytosol)

54. GTP diphosphokinase (GTPDPK), EC 2.7.6.5
   ATP + GTP → AMP + Guanosine 3'-diphosphate 5'-triphosphate + H+  (cytosol)
   Genes: WP_002661447.1

55. Guanosine 3'-diphosphate 5'-triphosphate 3'-diphosphatase (GDPTPDP), EC 3.1.7.2
   Guanosine 3'-diphosphate 5'-triphosphate + H2O → GTP + Diphosphate  (cytosol)
   Genes: WP_002663007.1

56. Isochorismate synthase (ICHORS), EC 5.4.4.2
   Chorismate ⇌ Isochorismate  (cytosol)
   Genes: WP_002663149.1

57. Isopentenyl-diphosphate D-isomerase (IPDDI), EC 5.3.3.2
   Isopentenyl diphosphate ⇌ Dimethylallyl diphosphate  (cytosol)
   Genes: WP_034985904.1

58. Dimethylallyltranstransferase (DMATT), EC 2.5.1.1
   Dimethylallyl diphosphate + Isopentenyl diphosphate → Geranyl diphosphate + Diphosphate  (cytosol)
   Genes: WP_002662967.1 or WP_002664462.1

59. Geranyltranstransferase (GRTT), EC 2.5.1.10
   Geranyl diphosphate + Isopentenyl diphosphate → Farnesyl diphosphate + Diphosphate  (cytosol)
   Genes: WP_002662967.1 or WP_002664462.1

60. Octaprenyl pyrophosphate synthase (OCTDPS), EC 2.5.1.90
   Farnesyl diphosphate + 5 Isopentenyl diphosphate → All-trans-Octaprenyl diphosphate + 5 Diphosphate  (cytosol)
   Genes: WP_002662967.1

61. 1,4-dihydroxy-2-naphthoate octaprenyltransferase (DHNAOT)
   1,4-Dihydroxy-2-naphthoate + All-trans-Octaprenyl diphosphate → 2-Demethylmenaquinone 8 + CO2 + H+ + Diphosphate  (cytosol)
   Genes: WP_002663306.1

62. 1,4-dihydroxy-2-naphthoate octaprenyltransferase (DHNAOT4), EC 2.5.1.74
   1,4-Dihydroxy-2-naphthoate + H+ + All-trans-Octaprenyl diphosphate → 2-Demethylmenaquinol 8 + CO2 + Diphosphate  (cytosol)
   Genes: WP_002663306.1

63. S-adenosylmethione:2-demthylmenaquinole methyltransferase (menaquinone 8) (AMMQLT8), EC 2.1.1.163
   2-Demethylmenaquinol 8 + S-Adenosyl-L-methionine → S-Adenosyl-L-homocysteine + H+ + Menaquinol 8  (cytosol)
   Genes: WP_002663073.1

64. Undecaprenyl diphosphate synthase (UDCPDPS), EC 2.5.1, 2.5.1.31, 2.5.1.
   Farnesyl diphosphate + 8 Isopentenyl diphosphate → 8 Diphosphate + Undecaprenyl diphosphate  (cytosol)
   Genes: WP_002661660.1

65. Lipoyl(octanoyl) transferase (LIPOCT)
   H+ + Octanoyl-ACP (n-C8:0ACP) → Acyl carrier protein + Octanoate (protein bound)  (cytosol)
   Genes: WP_002663279.1

66. Lipoate synthase (LIPOS)
   [4Fe-4S] iron-sulfur cluster + 2 S-Adenosyl-L-methionine + H+ + Nicotinamide adenine dinucleotide + Octanoate (protein bound) → [2Fe-2S] iron-sulfur cluster + 2 5'-Deoxyadenosine + 2 Fe2+ + Lipoate (protein bound) + 2 L-Methionine + Nicotinamide adenine dinucleotide - reduced  (cytosol)
   Genes: WP_002662530.1

67. Biotin synthase (BTS5)
   [2Fe-2S] iron-sulfur cluster + S-Adenosyl-L-methionine + Dethiobiotin → [2Fe-1S] desulfurated iron-sulfur cluster + Biotin + 5'-Deoxyadenosine + H+ + L-Methionine  (cytosol)
   Genes: WP_002664393.1

68. ISC [2Fe-2S] regeneration (I2FE2SR)
   [2Fe-1S] desulfurated iron-sulfur cluster + IscS with bound sulfur + IscU scaffold protein → 4 H+ + IscS sulfur acceptor protein + IscU with bound [2Fe-2S] cluster  (cytosol)
   Genes: WP_002662549.1 and WP_002662969.1

69. ISC Cysteine desulfuration (ICYSDS)
   L-Cysteine + IscS sulfur acceptor protein → L-Alanine + IscS with bound sulfur  (cytosol)
   Genes: WP_002662549.1

70. ISC [2Fe-2S] Synthesis II (I2FE2SS2)
   Flavin adenine dinucleotide reduced + 2 Fe2+ + 2 IscS with bound sulfur + IscU with bound [2Fe-2S] cluster → Flavin adenine dinucleotide oxidized + 6 H+ + 2 IscS sulfur acceptor protein + IscU with two bound [2Fe-2S] clusters  (cytosol)
   Genes: WP_002662549.1 and WP_002662969.1

71. ISC [4Fe-4S] Reduction (I4FE4SR)
   Flavin adenine dinucleotide reduced + 2 H+ + IscU with two bound [2Fe-2S] clusters → Flavin adenine dinucleotide oxidized + IscU with bound [4Fe-4S] cluster  (cytosol)
   Genes: WP_002662549.1 and WP_002662969.1

72. ISC [4Fe-4S] Transfer (I4FE4ST)
   4 H+ + IscU with bound [4Fe-4S] cluster → [4Fe-4S] iron-sulfur cluster + IscU scaffold protein  (cytosol)
   Genes: WP_002662549.1 and WP_002662969.1

73. ISC [2Fe-2S] Transfer (I2FE2ST)
   4 H+ + IscU with bound [2Fe-2S] cluster → [2Fe-2S] iron-sulfur cluster + IscU scaffold protein  (cytosol)
   Genes: WP_002662549.1 and WP_002662969.1

74. SUF [2Fe-2S] regeneration (S2FE2SR)
   [2Fe-1S] desulfurated iron-sulfur cluster + ATP + H2O + SufBCD scaffold complex + SufSE with bound sulfur → ADP + 5 H+ + Phosphate + SufBCD with bound [2Fe-2S] cluster + SufSE sulfur acceptor complex  (cytosol)
   Genes: WP_002661805.1 and WP_002661841.1 and WP_002661843.1 and WP_002661846.1 and WP_002661994.1

75. SUF [2Fe-2S] Transfer (S2FE2ST)
   4 H+ + SufBCD with bound [2Fe-2S] cluster → [2Fe-2S] iron-sulfur cluster + SufBCD scaffold complex  (cytosol)

76. SUF Cysteine desulfuration (SCYSDS)
   L-Cysteine + SufSE sulfur acceptor complex → L-Alanine + SufSE with bound sulfur  (cytosol)
   Genes: WP_002661805.1 and WP_002661994.1

77. 3-methyl-2-oxobutanoate hydroxymethyltransferase (MOHMT), EC 2.1.2.11
   3-Methyl-2-oxobutanoate + H2O + 5,10-Methylenetetrahydrofolate → 2-Dehydropantoate + 5,6,7,8-Tetrahydrofolate  (cytosol)
   Genes: WP_002662283.1

78. 2-dehydropantoate 2-reductase (DPR), EC 1.1.1.169
   2-Dehydropantoate + H+ + Nicotinamide adenine dinucleotide phosphate - reduced → Nicotinamide adenine dinucleotide phosphate + (R)-Pantoate  (cytosol)

79. NAD diphosphatase (NADDP), EC 3.6.1.9
   H2O + Nicotinamide adenine dinucleotide → AMP + 2 H+ + NMN  (cytosol)
   Genes: WP_034985686.1

80. Nicotinamide-nucleotide adenylyltransferase (NMNAT), EC 2.7.7.18
   ATP + H+ + NMN → Nicotinamide adenine dinucleotide + Diphosphate  (cytosol)
   Genes: WP_002662344.1

81. NAD kinase (NADK), EC 2.7.1.23
   ATP + Nicotinamide adenine dinucleotide → ADP + H+ + Nicotinamide adenine dinucleotide phosphate  (cytosol)
   Genes: WP_002661751.1

82. NAD synthase (nh3) (NADS1), EC 6.3.1.5
   ATP + Deamino-NAD+ + Ammonium → AMP + H+ + Nicotinamide adenine dinucleotide + Diphosphate  (cytosol)
   Genes: WP_002663984.1

83. Nicotinamidase (NNAM), EC 3.5.1.19
   H2O + Nicotinamide → Nicotinate + Ammonium  (cytosol)
   Genes: WP_002663280.1

84. Phosphopantothenoylcysteine decarboxylase (PPCDC), EC 4.1.1.36
   N-((R)-4-Phosphopantothenoyl)-L-cysteine + H+ → CO2 + Pantetheine 4'-phosphate  (cytosol)
   Genes: WP_002662013.1

85. Pantetheine-phosphate adenylyltransferase (PTPATi), EC 2.7.7.3
   ATP + H+ + Pantetheine 4'-phosphate → Dephospho-CoA + Diphosphate  (cytosol)
   Genes: WP_002664429.1

86. Dephospho-CoA kinase (DPCOAK), EC 2.7.1.24
   ATP + Dephospho-CoA → ADP + Coenzyme A + H+  (cytosol)
   Genes: WP_002664350.1

87. Pyridoxal kinase (PYDXK), EC 2.7.1.35
   ATP + Pyridoxal → ADP + H+ + Pyridoxal 5'-phosphate  (cytosol)

88. O-succinylbenzoate-CoA synthase (SUCBZS), EC 4.2.1.113
   2-Succinyl-6-hydroxy-2,4-cyclohexadiene-1-carboxylate → H2O + O-Succinylbenzoate  (cytosol)
   Genes: WP_002663616.1

89. O-succinylbenzoate-CoA ligase (SUCBZL), EC 6.2.1.26
   ATP + Coenzyme A + O-Succinylbenzoate → AMP + Diphosphate + O-Succinylbenzoyl-CoA  (cytosol)

90. Naphthoate synthase (NPHS), EC 4.1.3.36
   O-Succinylbenzoyl-CoA → Coenzyme A + 1,4-Dihydroxy-2-naphthoate  (cytosol)
   Genes: WP_002663841.1

91. Thiamine kinase (TMK), EC 2.7.1.89
   ATP + Thiamin → ADP + H+ + Thiamin monophosphate  (cytosol)

92. Thiamine-phosphate kinase (TMPK), EC 2.7.4.16
   ATP + Thiamin monophosphate → ADP + Thiamine diphosphate  (cytosol)
   Genes: WP_002664394.1